Acetyl-CoA biosynthesis in Enterovibrio coralii

Class: Metabolic intermediate biosynthesis. Proteins placed by automatic annotation (unreviewed entries).

Sub-pathway: acetyl-CoA from acetate
Step 1 of 2: acetate kinase (EC 2.7.2.1). Genes: ackA (ATN88_11495, A0A135I356), ackA (ATN88_04245, A0A135IBY8)
  acetate + ATP = acetyl phosphate + ADP [RHEA:11352]
Step 2 of 2: phosphate acetyltransferase (EC 2.3.1.8). Genes: ATN88_11490 (A0A135I378)
  acetyl-CoA + phosphate = acetyl phosphate + CoA [RHEA:19521]
